EMBL GEMs Acinetobacter brisouii CIP 110357: Folate biosynthesis
Organism: Acinetobacter brisouii CIP 110357
3 reactions and 2 genes.
The model file names no subsystems; reactions are grouped by the subsystem or pathway that their identifiers have in BiGG, VMH, KEGG or MetaCyc, so a group may be only a fragment of its pathway.

reaction | equation | compartment | EC | gene rule | PMID
DHNPA_1: Dihydroneopterin aldolase | Dihydroneopterin -> Glycolaldehyde + 2 Amino 4 hydroxy 6 hydroxymethyl 7 8 dihydropteridine | cytosol | - | - | -
DHPS: Dihydropteroate synthase | 4-Aminobenzoate + 2 Amino 4 hydroxy 6 hydroxymethyl 7 8 dihydropteridine -> Dihydropteroate + H2O | cytosol | - | folP [WP_004903591_1] | -
PABB | Chorismate + Ammonium -> 4-amino-4-deoxychorismate + H2O | cytosol | 2.6.1.85 | P255_RS10655 [WP_004902013_1] | -